EMBL GEMs Stappia stellulata DSM 5886: Other Amino Acid Metabolism
Organism: Stappia stellulata DSM 5886
3 reactions and 4 genes.
The model file names no subsystems; reactions are grouped by the subsystem or pathway that their identifiers have in BiGG, VMH, KEGG or MetaCyc, so a group may be only a fragment of its pathway.

- Choline + NAD+ => Betaine aldehyde + H+ + NADH in the cytosol. Choline dehydrogenase (EC 1.1.1.1), encoded by WP_029056816.1 or WP_029060085.1.
- D-Alanine + H2O + O2 => Hydrogen peroxide + Ammonium + Pyruvate in the cytosol. D amino acid oxidase (EC 1.4.3.3), encoded by WP_029057290.1.
- L-Alanine + Reduced glutathione => Cys-Gly + 5 L Glutamyl L alanine in the cytosol. G glutamyltransferase (EC 2.3.2.2), encoded by WP_029059212.1.